Organism: Pedobacter frigidisoli. Proteins placed by automatic annotation (unreviewed entries).

Sub-pathway: L-tryptophan from chorismate
Step 3 of 5: phosphoribosylanthranilate isomerase (EC 5.3.1.24). Genes: trpF (EZ449_02960, A0A4R0PAZ5)
  N-(5-phospho-beta-D-ribosyl)anthranilate = 1-(2-carboxyphenylamino)-1-deoxy-D-ribulose 5-phosphate [RHEA:21540]
Step 4 of 5: indole-3-glycerol-phosphate synthase (EC 4.1.1.48). Genes: trpC (EZ449_01430, A0A4R0PAG0)
  1-(2-carboxyphenylamino)-1-deoxy-D-ribulose 5-phosphate + H(+) = (1S,2R)-1-C-(indol-3-yl)glycerol 3-phosphate + CO2 + H2O [RHEA:23476]
Step 5 of 5: tryptophan synthase (EC 4.2.1.20). Genes: trpB (EZ449_02965, A0A4R0P5Q4), trpA (EZ449_02970, A0A4R0P8V3)
  (1S,2R)-1-C-(indol-3-yl)glycerol 3-phosphate + L-serine = D-glyceraldehyde 3-phosphate + L-tryptophan + H2O [RHEA:10532]

Pathway: L-tryptophan biosynthesis (amino-acid biosynthesis) in Pedobacter frigidisoli.
